# Mismatch repair - Pectobacterium odoriferum
KEGG pathway pcv03430
Organism: Pectobacterium odoriferum (Prokaryotes > Bacteria > Enterobacteria > Pectobacterium)
The steps and any description are KEGG's general ones. This genome's genes are matched to them by orthology.
Class: Genetic Information Processing > Replication and repair

DNA mismatch repair (MMR) is a highly conserved biological pathway that plays a key role in maintaining genomic stability. MMR corrects DNA mismatches generated during DNA replication, thereby preventing mutations from becoming permanent in dividing cells. MMR also suppresses homologous recombination and was recently shown to play a role in DNA damage signaling. Defects in MMR are associated with genome-wide instability, predisposition to certain types of cancer including HNPCC, resistance to certain chemotherapeutic agents, and abnormalities in meiosis and sterility in mammalian systems. The Escherichia coli MMR pathway has been extensively studied and is well characterized. In E. coli, the mismatch-activated MutS-MutL-ATP complex licenses MutH to incise the nearest unmethylated GATC sequence. UvrD and an exonuclease generate a gap. This gap is filled by pol III and DNA ligase. The GATC sites are then methylated by Dam. Several human MMR proteins have been identified based on their homology to E. coli MMR proteins. These include human homologs of MutS and MutL. Although E. coli MutS and MutL proteins are homodimers, human MutS and MutL homologs are heterodimers. The role of hemimethylated dGATC sites as a signal for strand discrimination is not conserved from E. coli to human. Human MMR is presumed to be nick-directed in vivo, and is thought to discriminate daughter and template strands using a strand-specific nick.

## Genes
BCS7_05115: DNA mismatch repair protein MutS [K03555]
BCS7_18575: DNA mismatch repair protein [K03572]
BCS7_04775: DNA mismatch repair protein MutH [K03573]
uvrD (BCS7_19845): DNA-dependent helicase II [K03657; EC 5.6.2.4]
sbcB (BCS7_08820): exonuclease I [K01141; EC 3.1.11.1]
xseA (BCS7_15230): exodeoxyribonuclease VII large subunit [K03601; EC 3.1.11.6]
BCS7_03260: ssDNA exonuclease RecJ [K07462; EC 3.1.-.-]
BCS7_08070: single-stranded DNA-binding protein [K03111]
BCS7_17595: single-stranded DNA-binding protein [K03111]
dnaE (BCS7_05075): DNA polymerase III subunit alpha [K02337; EC 2.7.7.7]
BCS7_00010: DNA polymerase III subunit beta [K02338; EC 2.7.7.7]
BCS7_05605: DNA polymerase III subunits gamma and tau [K02343; EC 2.7.7.7]
holA (BCS7_06080): DNA polymerase III subunit delta [K02340; EC 2.7.7.7]
BCS7_12520: DNA polymerase III subunit delta' [K02341; EC 2.7.7.7]
BCS7_15900: DNA polymerase III subunit epsilon [K02342; EC 2.7.7.7]
BCS7_09195: DNA polymerase III subunit theta [K02345; EC 2.7.7.7]
BCS7_02005: DNA polymerase III subunit chi [K02339; EC 2.7.7.7]
BCS7_03120: DNA polymerase III subunit psi [K02344; EC 2.7.7.7]
ligB (BCS7_21270): NAD-dependent DNA ligase LigB [K01972; EC 6.5.1.2]
BCS7_13285: adenine methylase [K06223; EC 2.1.1.72]
BCS7_19370: DNA adenine methylase [K06223; EC 2.1.1.72]
